MapMan bin: Multi-process regulation > calcium-dependent signalling > calcium sensor and kinase (CPK)
Species: Carica papaya
Database: MapMan bin assignment (PLAZA 5.0)
Identifier: 27.7.4
Parent bin: Multi-process regulation > calcium-dependent signalling

Genes assigned to this bin (14):
- Cpa.g.c33100
- Cpa.g.sc11.131
- Cpa.g.sc12.305
- Cpa.g.sc122.15
- Cpa.g.sc152.12
- Cpa.g.sc157.56
- Cpa.g.sc17.194
- Cpa.g.sc222.14
- Cpa.g.sc222.24
- Cpa.g.sc26.269
- Cpa.g.sc33.122
- Cpa.g.sc60.3
- Cpa.g.sc84.46
- Cpa.g.sc92.31
